Protein lipoylation via exogenous pathway in Puccinia coronata f. sp. avenae

Class: Protein modification. Proteins placed by automatic annotation (unreviewed entries).

Other members. Genes: PCANC_22239 (A0A2N5S8W3), PCANC_13639 (A0A2N5UKS6)
